One subsystem of AGORA2 Blautia luti ERR2221098, a genome-scale metabolic model of Blautia luti ERR2221098, version 2.01: 8 reactions and 7 genes.

reaction | equation | compartment | EC | gene rule | PMID
anthranilate synthase | chorismate + L-glutamine => anthranilate + L-glutamate + H+ + Pyruvate | cytosol | 4.1.3.27 | ERR2221098.contigs.RAST.CDS.2935 and ERR2221098.contigs.RAST.CDS.2936 | -
anthranilate phosphoribosyltransferase | anthranilate + 5-Phospho-alpha-D-ribose 1-diphosphate => Diphosphate + N-(5-Phospho-D-ribosyl)anthranilate | cytosol | 2.4.2.18 | ERR2221098.contigs.RAST.CDS.2934 | -
phosphoribosylanthranilate isomerase | N-(5-Phospho-D-ribosyl)anthranilate <=> 1-(2-Carboxyphenylamino)-1-deoxy-D-ribulose 5-phosphate | cytosol | 5.3.1.24 | ERR2221098.contigs.RAST.CDS.2932 | -
indole-3-glycerol-phosphate synthase | 1-(2-Carboxyphenylamino)-1-deoxy-D-ribulose 5-phosphate + H+ => C-(3-Indolyl)-glycerol 3-phosphate + CO2 + H2O | cytosol | 4.1.1.48 | ERR2221098.contigs.RAST.CDS.2933 | -
tryptophan synthase (indoleglycerol phosphate) | C-(3-Indolyl)-glycerol 3-phosphate + L-serine => Glyceraldehyde 3-phosphate + H2O + L-tryptophan | cytosol | 4.2.1.20 | ERR2221098.contigs.RAST.CDS.2930 and ERR2221098.contigs.RAST.CDS.2931 | -
(1S,2R)-1-C-(indol-3-yl)glycerol 3-phosphate | C-(3-Indolyl)-glycerol 3-phosphate <=> Glyceraldehyde 3-phosphate + Indole | cytosol | 4.2.1.20 | ERR2221098.contigs.RAST.CDS.2930 and ERR2221098.contigs.RAST.CDS.2931 | -
tryptophan synthase (indole) | Indole + L-serine => H2O + L-tryptophan | cytosol | 4.2.1.122, 4.2.1.20 | ERR2221098.contigs.RAST.CDS.2931 and ERR2221098.contigs.RAST.CDS.2930 | -
anthranilate synthase 2 | chorismate + Ammonium => anthranilate + H2O + H+ + Pyruvate | cytosol | 4.1.3.27 | ERR2221098.contigs.RAST.CDS.2936 and ERR2221098.contigs.RAST.CDS.2935 | -

Genes: ERR2221098.contigs.RAST.CDS.2934, ERR2221098.contigs.RAST.CDS.2935, ERR2221098.contigs.RAST.CDS.2936, ERR2221098.contigs.RAST.CDS.2933, ERR2221098.contigs.RAST.CDS.2932, ERR2221098.contigs.RAST.CDS.2930, ERR2221098.contigs.RAST.CDS.2931

Subsystem: Tryptophan metabolism